EMBL GEMs Sphingopyxis macrogoltabida 203: Transport, extracellular
Organism: Sphingopyxis macrogoltabida 203
35 reactions and 17 genes.
The model file names no subsystems; reactions are grouped by the subsystem or pathway that their identifiers have in BiGG, VMH, KEGG or MetaCyc, so a group may be only a fragment of its pathway.

1. Acetaldehyde reversible transport (ACALDt)
   Acetaldehyde [extracellular space] <=> Acetaldehyde [cytosol]
   Genes: none (spontaneous)

2. 2 oxoglutarate reversible transport via symport (AKGt2r)
   2-Oxoglutarate [extracellular space] + H+ [extracellular space] <=> 2-Oxoglutarate [cytosol] + H+ [cytosol]
   Genes: WP_054726764.1

3. L arganine reversible transport via proton symport (ARGt2r)
   L-Arginine [extracellular space] + H+ [extracellular space] => L-Arginine [cytosol] + H+ [cytosol]
   Genes: WP_054725128.1 or (WP_054725128.1 and WP_082395838.1)

4. ARGtiDF (ARGt5r)
   L-Arginine [extracellular space] <=> L-Arginine [cytosol]
   Genes: WP_082395838.1

5. Aspartate transport via proton symport (2 H) (ASPt2_2)
   L-Aspartate [extracellular space] + 2 H+ [extracellular space] => L-Aspartate [cytosol] + 2 H+ [cytosol]
   Genes: WP_054723931.1

6. Benzoate transport (diffusion) (BZt)
   Benzoate [extracellular space] <=> Benzoate [cytosol]
   Genes: none (spontaneous)

7. Choline transport via proton symport (CHLt2)
   Choline [extracellular space] + H+ [extracellular space] <=> Choline [cytosol] + H+ [cytosol]
   Genes: WP_082395562.1

8. CO2 transporter via diffusion (CO2t)
   CO2 [extracellular space] <=> CO2 [cytosol]
   Genes: none (spontaneous)

9. Deoxyadenosine transport in via proton symport (DADNt2)
   Deoxyadenosine [extracellular space] + H+ [extracellular space] => Deoxyadenosine [cytosol] + H+ [cytosol]
   Genes: WP_054731932.1

10. Deoxycytidine transport in via proton symport (DCYTt2)
   Deoxycytidine [extracellular space] + H+ [extracellular space] => Deoxycytidine [cytosol] + H+ [cytosol]
   Genes: WP_054731932.1

11. Deoxyuridine transport in via proton symport (DURIt2)
   Deoxyuridine [extracellular space] + H+ [extracellular space] => Deoxyuridine [cytosol] + H+ [cytosol]
   Genes: WP_054731932.1

12. Ethanolamine transport via diffusion  extracellular (ETHAt)
   Ethanolamine [extracellular space] <=> Ethanolamine [cytosol]

13. L-fucose transport via proton symport (FUCt)
   L-Fucose [extracellular space] + H+ [extracellular space] <=> L-Fucose [cytosol] + H+ [cytosol]
   Genes: WP_054729294.1

14. Fumarate transport via proton symport (2 H) (FUMt2_2)
   Fumarate [extracellular space] + 2 H+ [extracellular space] => Fumarate [cytosol] + 2 H+ [cytosol]
   Genes: WP_054723931.1

15. D-glucose transport in via proton symport (GLCt2)
   D-Glucose [extracellular space] + H+ [extracellular space] => D-Glucose [cytosol] + H+ [cytosol]
   Genes: WP_054729735.1

16. Glycine reversible transport via proton symport (GLYt2r)
   Glycine [extracellular space] + H+ [extracellular space] <=> Glycine [cytosol] + H+ [cytosol]
   Genes: WP_054724022.1

17. H2O transport via diffusion (H2Ot)
   H2O [extracellular space] <=> H2O [cytosol]
   Genes: WP_054724210.1 (can also be spontaneous)

18. H2St
   Hydrogen sulfide [extracellular space] <=> Hydrogen sulfide [cytosol]
   Genes: none (spontaneous)

19. Lactose transport via proton symport (LCTSt)
   H+ [extracellular space] + Lactose [extracellular space] <=> H+ [cytosol] + Lactose [cytosol]

20. LYStiDF (LYSt5r)
   L-Lysine [extracellular space] <=> L-Lysine [cytosol]
   Genes: WP_082395838.1

21. Malate transport via proton symport (2 H) (MALt2_2)
   2 H+ [extracellular space] + L-Malate [extracellular space] => 2 H+ [cytosol] + L-Malate [cytosol]
   Genes: WP_054723931.1

22. Sodium proton antiporter  HNA is 11 (NAt3_1)
   Sodium [cytosol] + H+ [extracellular space] => H+ [cytosol] + Sodium [extracellular space]
   Genes: WP_054728229.1 or WP_082396371.1

23. Sodium proton antiporter (H:NA is 1.5) (NAt3_15)
   2 Sodium [cytosol] + 3 H+ [extracellular space] => 3 H+ [cytosol] + 2 Sodium [extracellular space]
   Genes: WP_054728229.1

24. Ammonia reversible transport (NH4t)
   Ammonium [extracellular space] <=> Ammonium [cytosol]
   Genes: none (spontaneous)

25. NO transport (diffusion) (NOt)
   Nitric oxide [extracellular space] <=> Nitric oxide [cytosol]

26. O2 transport  diffusion (O2t)
   O2 [extracellular space] <=> O2 [cytosol]
   Genes: none (spontaneous)

27. Ornithine transport via diffusion (ORNt)
   Ornithine [extracellular space] <=> Ornithine [cytosol]
   Genes: WP_082395838.1

28. Phosphate reversible transport via symport (PIt2r)
   H+ [extracellular space] + Phosphate [extracellular space] <=> H+ [cytosol] + Phosphate [cytosol]
   Genes: WP_054725237.1 or WP_054730972.1

29. L proline reversible transport via proton symport (PROt2r)
   H+ [extracellular space] + L-Proline [extracellular space] <=> H+ [cytosol] + L-Proline [cytosol]
   Genes: WP_054724022.1 or WP_054731530.1

30. SO4t4 2 (SO4t4_2)
   2 Sodium [extracellular space] + Sulfate [extracellular space] => 2 Sodium [cytosol] + Sulfate [cytosol]
   Genes: WP_054724901.1

31. Spermidine transport out via proton antiport (SPMDt3)
   Spermidine [cytosol] + H+ [extracellular space] => H+ [cytosol] + Spermidine [extracellular space]
   Genes: WP_054732526.1

32. Succinate transport via proton symport (2 H) (SUCCt2_2)
   2 H+ [extracellular space] + Succinate [extracellular space] => 2 H+ [cytosol] + Succinate [cytosol]
   Genes: WP_054723931.1

33. Urea transport via facilitate diffusion (UREAt)
   Urea [extracellular space] <=> Urea [cytosol]

34. Uridine transport in via proton symport (URIt2)
   H+ [extracellular space] + Uridine [extracellular space] => H+ [cytosol] + Uridine [cytosol]
   Genes: WP_054731932.1

35. Xanthosine transport in via proton symport (XTSNt2)
   H+ [extracellular space] + Xanthosine [extracellular space] <=> H+ [cytosol] + Xanthosine [cytosol]